Glyoxylate and dicarboxylate metabolism in Salmonella enterica subsp. enterica serovar Poona

Class: Carbohydrate metabolism. Proteins placed by automatic annotation (unreviewed entries).

Member: (4S)-4-hydroxy-2-oxoglutarate aldolase (EC 4.1.3.42); 2-dehydro-3-deoxy-phosphogluconate aldolase (EC 4.1.2.14). Genes: C9F07_14705 (A0A4Z0M8I3)
  (4S)-4-hydroxy-2-oxoglutarate = glyoxylate + pyruvate [RHEA:35639]
  2-dehydro-3-deoxy-6-phospho-D-gluconate = D-glyceraldehyde 3-phosphate + pyruvate [RHEA:17089]
